Tyrosine metabolism - Nitratifractor salsuginis
KEGG pathway nsa00350
Organism: Nitratifractor salsuginis (Prokaryotes > Bacteria > Campylobacterota > Nitratifractor)
Derived from the reference map by orthology, which does not show that the pathway is active here.
Class: Metabolism > Amino acid metabolism

Reactions:
- L-Tyrosine <=> 3-(4-Hydroxyphenyl)pyruvate. L-Tyrosine + 2-Oxoglutarate <=> 3-(4-Hydroxyphenyl)pyruvate + L-Glutamate (R00734, EC 2.6.1.1, 2.6.1.9). Catalysed by aspartate aminotransferase: Nitsa_1490; histidinol-phosphate aminotransferase: Nitsa_0295.
